Atrazine degradation - Aureimonas altamirensis
KEGG pathway aalm00791
Organism: Aureimonas altamirensis (Prokaryotes > Bacteria > Alphaproteobacteria > Aureimonas)
The steps and any description are KEGG's general ones. This genome's genes are matched to them by orthology.
Only part of this genome's gene assignments is listed here.
Class: Metabolism > Xenobiotics biodegradation and metabolism

Reactions
Urea => CO2. Urea + H2O <=> CO2 + 2 Ammonia (R00131, EC 3.5.1.5). Catalysed by urease subunit alpha: ureC (LUX29_19025); urease subunit gamma: ureA (LUX29_19035).
Urea-1-carboxylate => CO2. Urea-1-carboxylate + H2O <=> 2 CO2 + 2 Ammonia (R00005, EC 3.5.1.54). Catalysed by allophanate hydrolase: atzF (LUX29_14220).
Urea => HCO3-. Urea + 2 H2O <=> HCO3- + 2 Ammonia (R13420, EC 3.5.1.5). Catalysed by urease subunit alpha: ureC; urease subunit gamma: ureA.
Cyanuric acid => 1-Carboxybiuret. Cyanuric acid + H2O <=> 1-Carboxybiuret (R12332, EC 3.5.2.15). Catalysed by cyanuric acid amidohydrolase: LUX29_03260.
